Organism: Phascolarctos cinereus. Proteins placed by automatic annotation (unreviewed entries).

Member: succinate-semialdehyde dehydrogenase (NAD(+)) (EC 1.2.1.24); succinate-semialdehyde dehydrogenase [NAD(P)(+)] (EC 1.2.1.16). Genes: ALDH5A1 (A0A6P5KAI8)
  succinate semialdehyde + NAD(+) + H2O = succinate + NADH + 2 H(+) [RHEA:13217]

Pathway: 4-aminobutanoate degradation (amino-acid degradation) in Phascolarctos cinereus.
